# Cell cycle organisation > organellar DNA replication > genome stability maintenance > recombinase (RecA)

Organism: Solanum tuberosum
Source: MapMan bin assignment (PLAZA 5.0)

Genes assigned to this bin (3):
- LOC102594430 (DNA repair protein recA homolog 3, mitochondrial)
- LOC102585921 (DNA repair protein recA homolog 1, chloroplastic)
- PGSC0003DMG400008143

Identifier: 13.5.8.1
Parent bin: Cell cycle organisation > organellar DNA replication > genome stability maintenance
